Carbohydrate-active enzymes of one genome, by CAZy family (locus or protein name [GenBank protein]).
Glycoside Hydrolases (GH) in 21 proteins; GlycosylTransferases (GT) in 43 proteins; Carbohydrate Esterases (CE) in 4 proteins; Carbohydrate-Binding Modules (CBM) in 7 proteins

GH3 (1): BBB44_08980 [AOB26358.1]
GH13 (3): BBB44_11365 [AOB26786.1]; BBB44_11395 [AOB26792.1]; BBB44_11390 [AOB26791.1]
GH23 (2): BBB44_06550 [AOB25935.1]; BBB44_00985 [AOB29083.1]
GH23+CBM50+CBM50 (1): BBB44_20165 [AOB28396.1]
GH31 (1): BBB44_19580 [AOB28296.1]
GH73 (1): BBB44_12815 [AOB27054.1]
GH77 (1): BBB44_11370 [AOB26787.1]
GH102 (1): BBB44_21850 [AOB28714.1]
GH103 (2): BBB44_16715 [AOB29305.1]; BBB44_16485 [AOB27729.1]
GHnc (3): BBB44_08655 [AOB26305.1]; BBB44_21295 [AOB28611.1]; BBB44_12475 [AOB26987.1]
GT1 (1): BBB44_02335 [AOB25185.1]
GT2 (9): BBB44_11500 [AOB26813.1]; BBB44_16175 [AOB27670.1]; BBB44_11535 [AOB26819.1]; BBB44_00660 [AOB24881.1]; BBB44_18175 [AOB28040.1]; BBB44_20100 [AOB28385.1]; BBB44_08265 [AOB26240.1]; BBB44_11035 (fragment) [AOB29248.1]; BBB44_18925 [AOB28175.1]
GT4 (16): BBB44_03970 [AOB25480.1]; BBB44_00940 [AOB24933.1]; BBB44_00455 [AOB24842.1]; BBB44_11060 (TviE) [AOB26730.1]; BBB44_00720 [AOB24892.1]; BBB44_11510 [AOB26815.1]; BBB44_22780 [AOB28887.1]; BBB44_03965 [AOB25479.1]; BBB44_01055 [AOB24951.1]; BBB44_00700 [AOB29079.1]; BBB44_16185 [AOB27672.1]; BBB44_16170 [AOB27669.1]; BBB44_03975 [AOB25481.1]; BBB44_16155 [AOB27666.1]; BBB44_03955 [AOB25477.1]; BBB44_11475 [AOB26808.1]
GT5 (1): BBB44_11400 [AOB26793.1]
GT9 (4): BBB44_11505 [AOB26814.1]; BBB44_00745 [AOB24896.1]; BBB44_11490 [AOB26811.1]; BBB44_16140 [AOB27663.1]
GT19 (1): BBB44_12565 [AOB27005.1]
GT28 (1): BBB44_19710 [AOB28319.1]
GT30 (1): BBB44_00750 [AOB24897.1]
GT51 (4): BBB44_20725 [AOB28502.1]; BBB44_15265 [AOB27508.1]; BBB44_10245 [AOB26583.1]; BBB44_00375 [AOB24826.1]
GT104 (1): BBB44_08625 [AOB26300.1]
GT107+GT107 (1): BBB44_11085 [AOB26735.1]
GT119 (2): BBB44_19715 [AOB28320.1]; BBB44_21360 [AOB28623.1]
GT121 (1): BBB44_18335 (fragment) [AOB29323.1]
CE4 (1): BBB44_03175 [AOB25337.1]
CE4+GH153 (2): BBB44_18180 (PgaB) [AOB28041.1]; BBB44_08270 [AOB26241.1]
CE11 (1): BBB44_19680 [AOB28313.1]
CBM48+GH13 (3): BBB44_11380 [AOB26789.1]; BBB44_11385 [AOB26790.1]; BBB44_11375 [AOB26788.1]
CBM50 (3): BBB44_02435 [AOB25203.1]; BBB44_10615 [AOB26652.1]; BBB44_06140 [AOB29163.1]

Together, these records describe Bordetella bronchiseptica I328.